Glycogen biosynthesis in Microbacterium schleiferi

Class: Glycan biosynthesis. Proteins placed by automatic annotation (unreviewed entries).

Member: glucose-1-phosphate adenylyltransferase (EC 2.7.7.27). Genes: glgC (IT882_07215, A0A7S8MYU7)
  alpha-D-glucose 1-phosphate + ATP + H(+) = ADP-alpha-D-glucose + diphosphate [RHEA:12120]
Member: maltokinase (EC 2.7.1.175). Genes: IT882_04645 (A0A7S8MZ65)
  D-maltose + ATP = alpha-maltose 1-phosphate + ADP + H(+) [RHEA:31915]
